# Cytoskeleton in muscle cells - Ylistrum balloti (Ballot's saucer scallop)
KEGG pathway yba04820
Organism: Ylistrum balloti (Ballot's saucer scallop) (Eukaryotes > Animals > other Protostomes > Mollusks)
The steps and any description are KEGG's general ones. This genome's genes are matched to them by orthology.
Only part of this genome's gene assignments is listed here.
Class: Cellular Processes > Cell motility

Genes
- 132557748: AMP deaminase [K01490; EC 3.5.4.6]
- 132552917: sodium/potassium-transporting ATPase subunit alpha [K01539; EC 7.2.2.13]
- 132564235: enolase-like [K01689; EC 4.2.1.11]
- 132549113: disheveled-associated activator of morphogenesis 1-A-like [K04512]
- 132565082: laminin, alpha 1/2 [K05637]
- 132543444: actin-3, muscle-specific-like [K05692]
- 132543445: actin-3, muscle-specific-like [K05692]
- 132543462: actin, plasmodial isoform-like [K05692]
- 132543463: actin, plasmodial isoform-like [K05692]
- 132543465: actin-5-like [K05692]
- 132543466: actin, clone 302-like [K05692]
- 132545531: actin, clone 302-like [K05692]
- 132545567: actin, cytoplasmic 1-like [K05692]
- 132545625: actin-2-like [K05692]
- 132545630: actin-2-like [K05692]
- 132547687: uncharacterized protein LOC132547687 [K05692]
- 132551249: actin, cytoplasmic 1-like [K05692]
- 132552622: actin, cytoplasmic [K05692]
- 132554416: actin, adductor muscle [K05692]
- 132554981: uncharacterized protein LOC132554981 [K05692]
- 132555004: actin, clone 302-like [K05692]
- 132555039: actin-like [K05692]
- 132559253: actin, non-muscle 6.2-like [K05692]
- 132565587: actin, cytoplasmic-like [K05692]
- 132552241: vinculin-like isoform X1 [K05700]
- 132550660: integrin beta 1 [K05719]
- 132543833: protein diaphanous homolog 2-like [K05741]
- 132546009: spectrin alpha chain-like isoform X1 [K06114]
- 132555140: spectrin beta chain, non-erythrocytic 5-like [K06115]
- 132556712: spectrin beta chain-like isoform X1 [K06115]
- 132556778: collagen type I alpha [K06236]
- 132546810: uncharacterized PE-PGRS family protein PE_PGRS54-like [K06237]
- 132558106: collagen alpha-5(IV) chain-like [K06237]
- 132547568: collagen type VI alpha [K06238]
- 132552970: agrin [K06254]
- 132550603: dystroglycan 1 [K06265]
- 132553731: talin [K06271]
- 132560869: integrin alpha 7 [K06583]
- 132545270: integrin alpha 8 [K06584]
- 132550661: integrin beta 6 [K06589]
- 132549163: nidogen (entactin) [K06826]
- 132543096: lamin Dm0-like [K07611]
- 132553182: collagen type IX alpha [K08131]
- 132551601: myosin heavy chain, non-muscle-like isoform X1 [K10352]
- 132561544: F-actin-capping protein subunit alpha-like [K10364]
- 132555010: F-actin-capping protein subunit beta isoforms 1 and 2-like [K10365]
- 132564996: dystrophin-like [K10366]
- 132554875: tropomodulin-1-like [K10370]
- 132556347: tropomyosin isoform X1 [K10373]
- 132562702: troponin T, skeletal muscle-like isoform X1 [K12046]
- 132559471: beta-sarcoglycan [K12566]
- 132561018: four and a half LIM domains protein 2 [K14380]
- 132552579: fibulin 1/2 [K17307]
- 132559827: myosin heavy chain, striated muscle [K17751]
- 132543968: PDZ and LIM domain protein 5/6/7 [K19867]
- 132555301: sarcospan [K22194]
- 132549014: fibrillin 2/3 [K23342]
- 132561668: PDZ and LIM domain protein 1/2/3/4 [K23353]
- 132565409: formin-like protein [K23957]
- 132554908: beta-syntrophin [K24064]
- 132560281: zeta-sarcoglycan [K27062]
- 132559974: filamin-B-like isoform X1 [K27393]
- 132555307: transmembrane protein 43 [K27488]
